Glycolysis in Salinicola corii

Class: Carbohydrate degradation. Proteins placed by automatic annotation (unreviewed entries).

Sub-pathway: D-glyceraldehyde 3-phosphate and glycerone phosphate from D-glucose
Step 2 of 4: glucose-6-phosphate isomerase (EC 5.3.1.9). Genes: pgi (F0A16_21005, A0A640W913)
  alpha-D-glucose 6-phosphate = beta-D-fructose 6-phosphate [RHEA:11816]
Step 3 of 4: diphosphate--fructose-6-phosphate 1-phosphotransferase (EC 2.7.1.90). Genes: pfp (F0A16_06885, A0A640WFS3)
  beta-D-fructose 6-phosphate + diphosphate = beta-D-fructose 1,6-bisphosphate + phosphate + H(+) [RHEA:13613]

Sub-pathway: D-glyceraldehyde 3-phosphate from glycerone phosphate
Step 1 of 1: triose-phosphate isomerase (EC 5.3.1.1). Genes: F0A16_19750 (A0A640W9D4), tpiA (F0A16_11475, A0A640WEA2)
  D-glyceraldehyde 3-phosphate = dihydroxyacetone phosphate [RHEA:18585]

Sub-pathway: pyruvate from D-glyceraldehyde 3-phosphate
Step 2 of 5: phosphoglycerate kinase (EC 2.7.2.3). Genes: pgk (F0A16_19685, A0A640WAM2)
  (2R)-3-phosphoglycerate + ATP = (2R)-3-phospho-glyceroyl phosphate + ADP [RHEA:14801]
Step 3 of 5: phosphoglycerate mutase (2,3-diphosphoglycerate-dependent) (EC 5.4.2.11); phosphoglycerate mutase (2,3-diphosphoglycerate-independent) (EC 5.4.2.12). Genes: gpmI (F0A16_08935, A0A640WEQ9)
  (2R)-2-phosphoglycerate = (2R)-3-phosphoglycerate [RHEA:15901]
Step 4 of 5: phosphopyruvate hydratase (EC 4.2.1.11). Genes: eno (F0A16_06430, A0A640WHT4)
  (2R)-2-phosphoglycerate = phosphoenolpyruvate + H2O [RHEA:10164]
Step 5 of 5: pyruvate kinase (EC 2.7.1.40). Genes: pyk (F0A16_06990, A0A640WFP6)
  pyruvate + ATP = phosphoenolpyruvate + ADP + H(+) [RHEA:18157]
